Malonyl-CoA biosynthesis in Fodinibius sediminis

Class: Lipid metabolism. Proteins placed by automatic annotation (unreviewed entries).

Sub-pathway: malonyl-CoA from acetyl-CoA
Step 1 of 1: biotin carboxylase (EC 6.3.4.14). Genes: SAMN06265218_10271 (A0A521B149)
  N(6)-biotinyl-L-lysyl-[protein] + hydrogencarbonate + ATP = N(6)-carboxybiotinyl-L-lysyl-[protein] + ADP + phosphate + H(+) [RHEA:13501]
Step 1 of 1: acetyl-CoA carboxytransferase (EC 2.1.3.15). Genes: accD (SAMN06265218_11278, A0A521DYT4), accA (SAMN06265218_1233, A0A521F440)
  N(6)-carboxybiotinyl-L-lysyl-[protein] + acetyl-CoA = N(6)-biotinyl-L-lysyl-[protein] + malonyl-CoA [RHEA:54728]

Not placed at a step:
Other members. Genes: SAMN06265218_113105 (A0A521E5Z8)
